Pyrimidine degradation in Kosmotoga olearia TBF 19.5.1

Genome GCF_000023325.1 (Thermotogota); 5 of 7 orthologous groups present.

- PncA, Ureidoacrylate amidohydrolase (COG1335; EC 3.5.1.110): KOLE_RS04080 (WP_235599708.1, 169 aa)
  (1) (Z)-3-ureidoacrylate + H2O + H(+) = (Z)-3-aminoacrylate + NH4(+) + CO2. (2) (Z)-2-methylureidoacrylate + H2O + H(+) = (Z)-2-methylaminoacrylate + NH4(+) + CO2
- RidA, Enamine deaminase RidA (COG0251; EC 3.5.99.10): KOLE_RS10560 (WP_015869408.1, 127 aa)
  (1) 2-iminobutanoate + H2O = 2-oxobutanoate + NH4(+). (2) 2-iminopropanoate + H2O = pyruvate + NH4(+)
- NfnB, Malonic semialdehyde reductase (COG0778; EC 1.1.1.298): KOLE_RS03750 (WP_237697538.1, 221 aa)
  3-hydroxypropanoate + NADP(+) = 3-oxopropanoate + NADPH + H(+)
- YdfG, 3-hydroxy acid dehydrogenase (COG4221; 1.1.1.298;EC 1.1.1.381): KOLE_RS05380 (WP_015868427.1, 256 aa)
  3-hydroxypropanoate + NADP(+) = 3-oxopropanoate + NADPH + H(+); L-allo-threonine + NADP(+) = aminoacetone + CO2 + NADPH
- RutF, NADH-flavin reductase (COG1853; EC 1.5.1.42): KOLE_RS00470 (WP_012744607.1, 172 aa), KOLE_RS00510 (WP_012744615.1, 135 aa), KOLE_RS05455 (WP_015868442.1, 150 aa)
  FMNH2 + NAD(+) = FMN + NADH + 2 H(+)
Not found in this genome: SsuD (COG2141), UraA (COG2233)
